Molybdopterin biosynthesis in Dokdonia pacifica

Class: Cofactor biosynthesis. Proteins placed by automatic annotation (unreviewed entries).

Member: molybdopterin molybdotransferase (EC 2.10.1.1). Genes: SAMN06265376_102444 (A0A238YZA6)
  adenylyl-molybdopterin + molybdate = Mo-molybdopterin + AMP + H(+) [RHEA:35047]
Member: GTP 3',8-cyclase (EC 4.1.99.22). Genes: SAMN06265376_102437 (A0A238YXJ6)
  GTP + AH2 + S-adenosyl-L-methionine = (8S)-3',8-cyclo-7,8-dihydroguanosine 5'-triphosphate + 5'-deoxyadenosine + L-methionine + A + H(+) [RHEA:49576]
Other members. Genes: SAMN06265376_102438 (A0A238YYN9)
